Organism: Pontibacter virosus. Proteins placed by automatic annotation (unreviewed entries).

Sub-pathway: L-leucine from 3-methyl-2-oxobutanoate
Step 2 of 4: 3-isopropylmalate dehydratase (EC 4.2.1.33). Genes: leuC (C8E01_102301, A0A2U1B366), leuD (C8E01_102300, A0A2U1B384)
  (2R,3S)-3-isopropylmalate = (2S)-2-isopropylmalate [RHEA:32287]
Step 3 of 4: 3-isopropylmalate dehydrogenase (EC 1.1.1.85). Genes: leuB (C8E01_102299, A0A2U1B3E7)
  (2R,3S)-3-isopropylmalate + NAD(+) = 4-methyl-2-oxopentanoate + CO2 + NADH [RHEA:32271]
Step 4 of 4: branched-chain-amino-acid transaminase (EC 2.6.1.42). Genes: C8E01_104240 (A0A2U1AZM2)
  L-leucine + 2-oxoglutarate = 4-methyl-2-oxopentanoate + L-glutamate [RHEA:18321]
  L-isoleucine + 2-oxoglutarate = (S)-3-methyl-2-oxopentanoate + L-glutamate [RHEA:24801]
  L-valine + 2-oxoglutarate = 3-methyl-2-oxobutanoate + L-glutamate [RHEA:24813]
Step 4 of 4: branched-chain-amino-acid transaminase (EC 2.6.1.42). Genes: ilvE (C8E01_102298, A0A2U1B3E6)
  L-leucine + 2-oxoglutarate = 4-methyl-2-oxopentanoate + L-glutamate [RHEA:18321]
  L-valine + 2-oxoglutarate = 3-methyl-2-oxobutanoate + L-glutamate [RHEA:24813]
  L-isoleucine + 2-oxoglutarate = (S)-3-methyl-2-oxopentanoate + L-glutamate [RHEA:24801]

Pathway: L-leucine biosynthesis (amino-acid biosynthesis) in Pontibacter virosus.
